Organism: Pollutimonas nitritireducens. Proteins placed by automatic annotation (unreviewed entries).

Sub-pathway: 7,8-dihydroneopterin triphosphate from GTP
Step 1 of 1: GTP cyclohydrolase I (EC 3.5.4.16). Genes: folE2 (CR155_02710, A0A2N4UJE3)
  GTP + H2O = 7,8-dihydroneopterin 3'-triphosphate + formate + H(+) [RHEA:17473]

Pathway: 7,8-dihydroneopterin triphosphate biosynthesis (cofactor biosynthesis) in Pollutimonas nitritireducens.
